Organism: Salinicoccus hispanicus. Proteins placed by automatic annotation (unreviewed entries).

Sub-pathway: L-isoleucine from 2-oxobutanoate
Step 1 of 4: acetolactate synthase (EC 2.2.1.6). Genes: ilvB (GQ671_00390, A0A6N8TV36), ilvN (GQ671_00395, A0A6N8U0B3)
  2 pyruvate + H(+) = (2S)-2-acetolactate + CO2 [RHEA:25249]
Step 2 of 4: ketol-acid reductoisomerase (NADP(+)) (EC 1.1.1.86); ketol-acid reductoisomerase [NAD(P)(+)] (EC 1.1.1.383). Genes: ilvC (GQ671_00400, A0A6N8TYH1)
  (2R)-2,3-dihydroxy-3-methylbutanoate + NADP(+) = (2S)-2-acetolactate + NADPH + H(+) [RHEA:22068]
  (2R,3R)-2,3-dihydroxy-3-methylpentanoate + NADP(+) = (S)-2-ethyl-2-hydroxy-3-oxobutanoate + NADPH + H(+) [RHEA:13493]
Step 3 of 4: dihydroxy-acid dehydratase (EC 4.2.1.9). Genes: ilvD (GQ671_00385, A0A6N8TVK1)
  (2R)-2,3-dihydroxy-3-methylbutanoate = 3-methyl-2-oxobutanoate + H2O [RHEA:24809]
  (2R,3R)-2,3-dihydroxy-3-methylpentanoate = (S)-3-methyl-2-oxopentanoate + H2O [RHEA:27694]
Step 4 of 4: branched-chain-amino-acid transaminase (EC 2.6.1.42). Genes: GQ671_08140 (A0A6N8U1K1)
  L-isoleucine + 2-oxoglutarate = (S)-3-methyl-2-oxopentanoate + L-glutamate [RHEA:24801]
  L-valine + 2-oxoglutarate = 3-methyl-2-oxobutanoate + L-glutamate [RHEA:24813]
  L-leucine + 2-oxoglutarate = 4-methyl-2-oxopentanoate + L-glutamate [RHEA:18321]

Pathway: L-isoleucine biosynthesis (amino-acid biosynthesis) in Salinicoccus hispanicus.
